One subsystem of EMBL GEMs Onion yellows phytoplasma OY M onion yellows, a genome-scale metabolic model of Onion yellows phytoplasma OY M onion yellows: 3 reactions and 1 gene.
The model file names no subsystems; reactions are grouped by the subsystem or pathway that their identifiers have in BiGG, VMH, KEGG or MetaCyc, so a group may be only a fragment of its pathway.

- ATP + Deamino-NAD+ + L-Glutamine + H2O → AMP + L-Glutamate + H+ + Nicotinamide adenine dinucleotide + Diphosphate in the cytosol. Nicotinate-mononucleotide adenylyltransferase (EC 6.3.5.1), encoded by WP_011160498.1.
- H+ + Nicotinate + Alpha-D-Ribose 1-phosphate → Phosphate + Nicotinate D-ribonucleoside in the cytosol. Nucleotide phosphatase (EC 2.4.2.1), no gene assigned.
- ATP + Nicotinate D-ribonucleoside → ADP + H+ + Nicotinate D-ribonucleotide in the cytosol. Nicotinate D-ribonucleotide synthase (ATP) (EC 2.7.1.173), no gene assigned.

Subsystem: NAD Metabolism